One subsystem of EMBL GEMs Acinetobacter celticus ANC 4603, a genome-scale metabolic model of Acinetobacter celticus ANC 4603: 14 reactions and 14 genes.
The model file names no subsystems; reactions are grouped by the subsystem or pathway that their identifiers have in BiGG, VMH, KEGG or MetaCyc, so a group may be only a fragment of its pathway.

reaction | equation | compartment | EC | gene rule | PMID
Phosphoribosylpyrophosphate synthetase | ATP + Alpha-D-Ribose 5-phosphate <-> AMP + H+ + 5-Phospho-alpha-D-ribose 1-diphosphate | cytosol | 2.7.6.1 | WP_068886438.1 | -
ATP phosphoribosyltransferase | ATP + 5-Phospho-alpha-D-ribose 1-diphosphate -> Diphosphate + 1-(5-Phosphoribosyl)-ATP | cytosol | 2.4.2.17 | WP_068889742.1 | -
Phosphoribosyl-ATP pyrophosphatase | H2O + 1-(5-Phosphoribosyl)-ATP -> H+ + Diphosphate + 1-(5-Phosphoribosyl)-AMP | cytosol | 3.6.1.31 | WP_068889230.1 | -
Phosphoribosyl-AMP cyclohydrolase | H2O + 1-(5-Phosphoribosyl)-AMP -> 1-(5-Phosphoribosyl)-5-[(5-phosphoribosylamino)methylideneamino]imidazole-4-carboxamide | cytosol | 3.5.4.19 | WP_068889230.1 | -
1-(5-phosphoribosyl)-5-[(5-phosphoribosylamino)methylideneamino)imidazole-4-carboxamide isomerase | 1-(5-Phosphoribosyl)-5-[(5-phosphoribosylamino)methylideneamino]imidazole-4-carboxamide <-> 5-[(5-phospho-1-deoxyribulos-1-ylamino)methylideneamino]-1-(5-phosphoribosyl)imidazole-4-carboxamide | cytosol | 5.3.1.16 | WP_068885660.1 | -
Imidazole-glycerol-3-phosphate synthase | L-Glutamine + 5-[(5-phospho-1-deoxyribulos-1-ylamino)methylideneamino]-1-(5-phosphoribosyl)imidazole-4-carboxamide -> 5-Amino-1-(5-Phospho-D-ribosyl)imidazole-4-carboxamide + D-erythro-1-(Imidazol-4-yl)glycerol 3-phosphate + L-Glutamate + H+ | cytosol | 4.1.3.- | WP_068885657.1 and WP_068885665.1 | -
Imidazoleglycerol-phosphate dehydratase | D-erythro-1-(Imidazol-4-yl)glycerol 3-phosphate -> H2O + 3-(Imidazol-4-yl)-2-oxopropyl phosphate | cytosol | 4.2.1.19 | WP_068885656.1 | -
Histidinol-phosphate transaminase | L-Glutamate + 3-(Imidazol-4-yl)-2-oxopropyl phosphate -> 2-Oxoglutarate + L-Histidinol phosphate | cytosol | 2.6.1.9 | WP_068889739.1 | -
Histidinol-phosphatase | H2O + L-Histidinol phosphate -> L-Histidinol + Phosphate | cytosol | 3.1.3.15 | - | -
Histidinol dehydrogenase | H2O + L-Histidinol + 2 Nicotinamide adenine dinucleotide -> 3 H+ + L-Histidine + 2 Nicotinamide adenine dinucleotide - reduced | cytosol | 1.1.1.23 | WP_068889740.1 | -
Histidase r | L-Histidine -> Ammonium + Urocanate | cytosol | 4.3.1.3 | WP_068886078.1 or WP_068888853.1 | -
Urocanase | H2O + Urocanate -> 4-Imidazolone-5-propanoate | cytosol | 4.2.1.49 | WP_068886082.1 | -
Imidazolonepropionase | H2O + 4-Imidazolone-5-propanoate -> H+ + N-Formimidoyl-L-glutamate | cytosol | 3.5.2.7 | WP_068886081.1 | -
Formimidoylglutamase | H+ + H2O + N-Formimidoyl-L-glutamate -> L-Glutamate + Formamide | cytosol | 3.5.3.8 | WP_068886080.1 | -

Subsystem: Histidine metabolism